A KEGG organism pathway
Organism: Paenisporosarcina cavernae (Prokaryotes > Bacteria > Bacilli > Paenisporosarcina)
Projected from a reference pathway through KEGG orthologs, so not all of it need apply to this organism.
Only part of this genome's gene assignments is listed here.

Reaction sequence 1 (genes listed for only part of it)
Step 1: D-Fructose 6-phosphate => D-Glucosamine 6-phosphate. L-Glutamine + D-Fructose 6-phosphate <=> L-Glutamate + D-Glucosamine 6-phosphate (R00768, EC 2.6.1.16). Catalysed by glutamine---fructose-6-phosphate transaminase (isomerizing): glmS (D3873_12235).
Step 2: D-Glucosamine 6-phosphate <=> alpha-D-Glucosamine 1-phosphate. Reaction R02060.
Step 3: alpha-D-Glucosamine 1-phosphate => N-Acetyl-alpha-D-glucosamine 1-phosphate. Acetyl-CoA + alpha-D-Glucosamine 1-phosphate <=> CoA + N-Acetyl-alpha-D-glucosamine 1-phosphate (R05332, EC 2.3.1.157). Catalysed by bifunctional UDP-N-acetylglucosamine pyrophosphorylase / glucosamine-1-phosphate N-acetyltransferase: glmU (D3873_13110).
Step 4: N-Acetyl-alpha-D-glucosamine 1-phosphate => UDP-N-acetyl-alpha-D-glucosamine. UTP + N-Acetyl-alpha-D-glucosamine 1-phosphate <=> Diphosphate + UDP-N-acetyl-alpha-D-glucosamine (R00416, EC 2.7.7.23). Catalysed by bifunctional UDP-N-acetylglucosamine pyrophosphorylase / glucosamine-1-phosphate N-acetyltransferase: glmU.

Reaction sequence 2 (genes listed for only part of it)
Step 1: alpha-D-Glucose => alpha-D-Glucose 6-phosphate. Reaction R01786 or R02189.
Step 2: alpha-D-Glucose 6-phosphate <=> D-Glucose 1-phosphate. D-Glucose 1-phosphate <=> alpha-D-Glucose 6-phosphate (R00959, EC 5.4.2.2). Catalysed by phosphoglucomutase: D3873_10090.
Step 3: D-Glucose 1-phosphate <=> UDP-glucose. UTP + D-Glucose 1-phosphate <=> Diphosphate + UDP-glucose (R00289, EC 2.7.7.9). Catalysed by UTP--glucose-1-phosphate uridylyltransferase: galU (D3873_03150).

Further reactions
- UDP-N-acetyl-alpha-D-glucosamine <=> UDP-N-acetyl-D-mannosamine (R00420, EC 5.1.3.14). Catalysed by UDP-N-acetylglucosamine 2-epimerase (non-hydrolysing): D3873_02675.

The pathway described above: Amino sugar and nucleotide sugar metabolism - Paenisporosarcina cavernae
KEGG pathway paek00520
Class: Metabolism > Glycan biosynthesis and metabolism

Modules complete in this genome
- UDP-Glc biosynthesis, Glc => UDP-Glc (M00549)
- UDP-GlcNAc biosynthesis, prokaryotes, Fru-6P => UDP-GlcNAc (M00909)
- UDP-MurNAc biosynthesis, Fru-6P => UDP-MurNAc (M00995)
